# SapurV1A.0013s0280 targets

Organism: Salix purpurea
Source: PlantRegMap
Method: promoter scan with the factor's binding motif, no further support

Genes with the motif in their promoter (718):
SapurV1A.0400s0290, SapurV1A.0076s0260, SapurV1A.0151s0380, SapurV1A.0072s0390, SapurV1A.2513s0010, SapurV1A.0042s0270, SapurV1A.0011s0660, SapurV1A.0351s0080, SapurV1A.0098s0280, SapurV1A.0013s1130, SapurV1A.0151s0270, SapurV1A.0133s0030, SapurV1A.0568s0030, SapurV1A.0391s0050, SapurV1A.0042s0240, SapurV1A.0230s0330, SapurV1A.1048s0050, SapurV1A.0296s0030, SapurV1A.0050s0060, SapurV1A.0291s0080, SapurV1A.0129s0160, SapurV1A.0130s0420, SapurV1A.1344s0040, SapurV1A.0071s0660, SapurV1A.0688s0040,
SapurV1A.0103s0210, SapurV1A.0007s1180, SapurV1A.5970s0010, SapurV1A.0053s0210, SapurV1A.0200s0340, SapurV1A.0016s0860, SapurV1A.0050s0110, SapurV1A.0093s0410, SapurV1A.0116s0010, SapurV1A.2301s0010, SapurV1A.3524s0020, SapurV1A.0023s0850, SapurV1A.0042s0320, SapurV1A.0043s0590, SapurV1A.0691s0190, SapurV1A.1610s0080, SapurV1A.1162s0060, SapurV1A.0044s0040, SapurV1A.0388s0110, SapurV1A.0209s0160, SapurV1A.0060s0480, SapurV1A.0059s0720, SapurV1A.2740s0020, SapurV1A.0387s0030, SapurV1A.0913s0100,
SapurV1A.0359s0200, SapurV1A.0504s0110, SapurV1A.0005s0310, SapurV1A.0033s0090, SapurV1A.0133s0400, SapurV1A.0268s0110, SapurV1A.0286s0130, SapurV1A.0209s0200, SapurV1A.0072s0020, SapurV1A.0333s0210, SapurV1A.0093s0020, SapurV1A.0749s0050, SapurV1A.0014s0460, SapurV1A.0272s0170, SapurV1A.0823s0170, SapurV1A.0289s0120, SapurV1A.0544s0190, SapurV1A.0343s0050, SapurV1A.0010s0090, SapurV1A.0449s0360, SapurV1A.1761s0010, SapurV1A.0289s0100, SapurV1A.0502s0240, SapurV1A.0651s0120, SapurV1A.0209s0180,
SapurV1A.0614s0190, SapurV1A.0741s0050, SapurV1A.0636s0020, SapurV1A.0854s0090, SapurV1A.0724s0160, SapurV1A.0598s0060, SapurV1A.2256s0010, SapurV1A.0406s0220, SapurV1A.1381s0020, SapurV1A.0236s0250, SapurV1A.0460s0230, SapurV1A.0667s0180, SapurV1A.3463s0030, SapurV1A.1301s0030, SapurV1A.0086s0220, SapurV1A.0236s0470, SapurV1A.0654s0110, SapurV1A.0014s0870, SapurV1A.0010s0540, SapurV1A.0002s1060, SapurV1A.1436s0030, SapurV1A.4598s0010, SapurV1A.1680s0020, SapurV1A.0211s0220, SapurV1A.0045s0680,
SapurV1A.0251s0220, SapurV1A.1087s0070, SapurV1A.0015s0050, SapurV1A.0011s0280, SapurV1A.0432s0020, SapurV1A.0136s0400, SapurV1A.0016s0100, SapurV1A.0022s0160, SapurV1A.0451s0180, SapurV1A.0032s0550, SapurV1A.0108s0360, SapurV1A.0361s0100, SapurV1A.0030s0040, SapurV1A.0504s0050, SapurV1A.0072s0240, SapurV1A.0120s0110, SapurV1A.0235s0060, SapurV1A.1732s0040, SapurV1A.1798s0050, SapurV1A.0290s0240, SapurV1A.0209s0320, SapurV1A.0079s0500, SapurV1A.0001s2050, SapurV1A.0354s0270, SapurV1A.2994s0020,
SapurV1A.0024s0530, SapurV1A.0014s0140, SapurV1A.0057s0570, SapurV1A.0114s0480, SapurV1A.0052s0470, SapurV1A.3048s0020, SapurV1A.0033s0480, SapurV1A.0155s0130, SapurV1A.0465s0230, SapurV1A.1017s0010, SapurV1A.0172s0140, SapurV1A.0867s0090, SapurV1A.0191s0190, SapurV1A.0537s0030, SapurV1A.0470s0140, SapurV1A.0124s0390, SapurV1A.0456s0320, SapurV1A.0192s0160, SapurV1A.0337s0080, SapurV1A.0038s0910, SapurV1A.0939s0030, SapurV1A.0016s1000, SapurV1A.0015s0140, SapurV1A.2605s0010, SapurV1A.0180s0150,
SapurV1A.2484s0010, SapurV1A.0650s0120, SapurV1A.0831s0020, SapurV1A.0515s0080, SapurV1A.0236s0150, SapurV1A.0128s0330, SapurV1A.0123s0020, SapurV1A.0801s0090, SapurV1A.0066s0540, SapurV1A.0167s0430, SapurV1A.3228s0050, SapurV1A.2583s0010, SapurV1A.0081s0580, SapurV1A.0015s1030, SapurV1A.2327s0020, SapurV1A.1436s0040, SapurV1A.0537s0200, SapurV1A.0172s0190, SapurV1A.0602s0030, SapurV1A.0035s0430, SapurV1A.0218s0220, SapurV1A.0691s0110, SapurV1A.1240s0020, SapurV1A.1144s0090, SapurV1A.1360s0110,
SapurV1A.0200s0380, SapurV1A.0010s0720, SapurV1A.1647s0020, SapurV1A.0871s0110, SapurV1A.0220s0040, SapurV1A.1069s0120, SapurV1A.0921s0100, SapurV1A.2389s0050, SapurV1A.1154s0020, SapurV1A.0127s0220, SapurV1A.1897s0010, SapurV1A.0545s0060, SapurV1A.0396s0090, SapurV1A.0013s1170, SapurV1A.0372s0160, SapurV1A.0684s0070, SapurV1A.1242s0050, SapurV1A.0634s0140, SapurV1A.0187s0080, SapurV1A.0595s0140, SapurV1A.0209s0110, SapurV1A.0437s0010, SapurV1A.0018s0430, SapurV1A.0023s0800, SapurV1A.0059s0610,
SapurV1A.2008s0030, SapurV1A.0286s0140, SapurV1A.0041s0420, SapurV1A.0976s0160, SapurV1A.0852s0040, SapurV1A.0019s0990, SapurV1A.0673s0210, SapurV1A.2162s0010, SapurV1A.1601s0030, SapurV1A.0387s0190, SapurV1A.0974s0120, SapurV1A.0542s0120, SapurV1A.0716s0060, SapurV1A.0045s0530, SapurV1A.0025s0420, SapurV1A.0047s0220, SapurV1A.0854s0040, SapurV1A.0042s0510, SapurV1A.0918s0130, SapurV1A.0490s0290, SapurV1A.0757s0050, SapurV1A.0486s0040, SapurV1A.0068s0090, SapurV1A.0302s0080, SapurV1A.0536s0010,
SapurV1A.0001s1720, SapurV1A.2641s0020, SapurV1A.0194s0070, SapurV1A.0192s0340, SapurV1A.3648s0010, SapurV1A.0057s0610, SapurV1A.1238s0080, SapurV1A.0959s0030, SapurV1A.0256s0150, SapurV1A.0806s0060, SapurV1A.0464s0230, SapurV1A.1801s0040, SapurV1A.0014s0590, SapurV1A.0225s0260, SapurV1A.3052s0020, SapurV1A.0159s0030, SapurV1A.2343s0040, SapurV1A.1409s0090, SapurV1A.0153s0600, SapurV1A.2265s0010, SapurV1A.0372s0290, SapurV1A.0537s0010, SapurV1A.0376s0090, SapurV1A.0007s0030, SapurV1A.0021s0060,
SapurV1A.1638s0070, SapurV1A.0034s0640, SapurV1A.0225s0250, SapurV1A.0154s0260, SapurV1A.0199s0310, SapurV1A.0056s0580, SapurV1A.0085s0190, SapurV1A.0947s0060, SapurV1A.0976s0110, SapurV1A.1422s0070, SapurV1A.0418s0050, SapurV1A.1269s0010, SapurV1A.0005s0230, SapurV1A.0679s0170, SapurV1A.2333s0030, SapurV1A.0001s2350, SapurV1A.0783s0070, SapurV1A.0078s0350, SapurV1A.0347s0040, SapurV1A.0229s0320, SapurV1A.2845s0010, SapurV1A.0134s0360, SapurV1A.2355s0010, SapurV1A.1793s0010, SapurV1A.1087s0090,
SapurV1A.0232s0110, SapurV1A.0406s0280, SapurV1A.2144s0020, SapurV1A.0122s0250, SapurV1A.3197s0020, SapurV1A.0364s0150, SapurV1A.0561s0100, SapurV1A.0385s0050, SapurV1A.0994s0090, SapurV1A.0012s0450, SapurV1A.0057s0010, SapurV1A.0032s0320, SapurV1A.0072s0450, SapurV1A.1158s0050, SapurV1A.0050s0510, SapurV1A.0845s0120, SapurV1A.0747s0050, SapurV1A.0061s0230, SapurV1A.0073s0330, SapurV1A.2906s0010, SapurV1A.0153s0360, SapurV1A.1536s0020, SapurV1A.0024s0210, SapurV1A.0820s0080, SapurV1A.0073s0110,
SapurV1A.0932s0080, SapurV1A.0135s0430, SapurV1A.0363s0110, SapurV1A.0017s1120, SapurV1A.0356s0160, SapurV1A.0013s0840, SapurV1A.0011s0250, SapurV1A.0341s0070, SapurV1A.0340s0180, SapurV1A.4558s0010, SapurV1A.0431s0060, SapurV1A.0056s0640, SapurV1A.1048s0040, SapurV1A.0829s0150, SapurV1A.4705s0010, SapurV1A.1173s0060, SapurV1A.1962s0010, SapurV1A.0475s0140, SapurV1A.0219s0330, SapurV1A.0747s0010, SapurV1A.0267s0370, SapurV1A.0009s1070, SapurV1A.0037s0260, SapurV1A.0721s0020, SapurV1A.3781s0010,
SapurV1A.0016s1160, SapurV1A.0144s0070, SapurV1A.0019s0920, SapurV1A.0287s0260, SapurV1A.0232s0190, SapurV1A.0143s0310, SapurV1A.0068s0490, SapurV1A.0157s0160, SapurV1A.4094s0010, SapurV1A.1981s0030, SapurV1A.0721s0120, SapurV1A.0134s0330, SapurV1A.0006s0750, SapurV1A.0273s0110, SapurV1A.0456s0160, SapurV1A.0095s0640, SapurV1A.0974s0110, SapurV1A.0207s0190, SapurV1A.0711s0110, SapurV1A.0843s0030, SapurV1A.0775s0190, SapurV1A.0084s0010, SapurV1A.0622s0070, SapurV1A.1971s0020, SapurV1A.0077s0090,
SapurV1A.0023s0890, SapurV1A.0613s0030, SapurV1A.0590s0060, SapurV1A.0033s0610, SapurV1A.1300s0030, SapurV1A.0005s0500, SapurV1A.0037s0330, SapurV1A.0228s0220, SapurV1A.0478s0080, SapurV1A.0367s0030, SapurV1A.0956s0110, SapurV1A.0203s0240, SapurV1A.0940s0060, SapurV1A.0316s0160, SapurV1A.1078s0080, SapurV1A.1036s0040, SapurV1A.0098s0520, SapurV1A.0227s0010, SapurV1A.0001s2760, SapurV1A.0108s0230, SapurV1A.0167s0210, SapurV1A.0079s0080, SapurV1A.0314s0270, SapurV1A.0034s0150, SapurV1A.0295s0280,
SapurV1A.0212s0160, SapurV1A.0384s0050, SapurV1A.1827s0010, SapurV1A.0337s0130, SapurV1A.0643s0230, SapurV1A.2595s0010, SapurV1A.1458s0030, SapurV1A.0126s0390, SapurV1A.0338s0130, SapurV1A.0933s0160, SapurV1A.0601s0120, SapurV1A.0014s0200, SapurV1A.0523s0070, SapurV1A.0529s0030, SapurV1A.0961s0010, SapurV1A.0322s0160, SapurV1A.0071s0530, SapurV1A.0693s0150, SapurV1A.0125s0330, SapurV1A.0533s0130, SapurV1A.0139s0400, SapurV1A.1853s0030, SapurV1A.0550s0160, SapurV1A.0251s0230, SapurV1A.0833s0100,
SapurV1A.0079s0190, SapurV1A.0053s0550, SapurV1A.5256s0010, SapurV1A.1409s0030, SapurV1A.0068s0410, SapurV1A.0114s0350, SapurV1A.0485s0050, SapurV1A.0091s0260, SapurV1A.0726s0110, SapurV1A.0060s0210, SapurV1A.2810s0010, SapurV1A.1580s0010, SapurV1A.1227s0010, SapurV1A.0222s0130, SapurV1A.0001s2380, SapurV1A.0021s0390, SapurV1A.0550s0170, SapurV1A.0149s0540, SapurV1A.0273s0060, SapurV1A.1039s0030, SapurV1A.0192s0310, SapurV1A.0012s0650, SapurV1A.0468s0030, SapurV1A.0806s0240, SapurV1A.0001s2520,
SapurV1A.2128s0030, SapurV1A.0279s0350, SapurV1A.0016s0180, SapurV1A.3328s0020, SapurV1A.0014s0700, SapurV1A.3760s0010, SapurV1A.1029s0090, SapurV1A.0377s0090, SapurV1A.0784s0030, SapurV1A.5416s0010, SapurV1A.0055s0180, SapurV1A.0044s0280, SapurV1A.0295s0030, SapurV1A.1258s0120, SapurV1A.0056s0340, SapurV1A.2217s0050, SapurV1A.0208s0250, SapurV1A.0082s0280, SapurV1A.0269s0150, SapurV1A.0167s0440, SapurV1A.0344s0280, SapurV1A.1701s0010, SapurV1A.0076s0200, SapurV1A.0638s0030, SapurV1A.0093s0390,
SapurV1A.1098s0050, SapurV1A.3089s0010, SapurV1A.4120s0010, SapurV1A.0041s0530, SapurV1A.0807s0050, SapurV1A.0002s0910, SapurV1A.1519s0010, SapurV1A.0358s0020, SapurV1A.0112s0260, SapurV1A.0669s0140, SapurV1A.0619s0080, SapurV1A.0593s0130, SapurV1A.0710s0010, SapurV1A.0178s0130, SapurV1A.0105s0280, SapurV1A.0423s0200, SapurV1A.0068s0060, SapurV1A.0816s0110, SapurV1A.5439s0010, SapurV1A.2398s0010, SapurV1A.0108s0270, SapurV1A.0011s0860, SapurV1A.0114s0330, SapurV1A.1285s0100, SapurV1A.0019s0020,
SapurV1A.0013s1030, SapurV1A.6637s0010, SapurV1A.0927s0070, SapurV1A.0961s0030, SapurV1A.0276s0280, SapurV1A.0550s0180, SapurV1A.0611s0060, SapurV1A.0183s0200, SapurV1A.0253s0090, SapurV1A.0152s0320, SapurV1A.0139s0120, SapurV1A.0126s0110, SapurV1A.0554s0280, SapurV1A.0961s0100, SapurV1A.0057s0250, SapurV1A.0164s0520, SapurV1A.0128s0060, SapurV1A.0184s0220, SapurV1A.0675s0010, SapurV1A.1150s0160, SapurV1A.0202s0390, SapurV1A.5439s0020, SapurV1A.0086s0350, SapurV1A.0881s0030, SapurV1A.0620s0100,
SapurV1A.0290s0170, SapurV1A.2880s0010, SapurV1A.0006s0370, SapurV1A.0213s0040, SapurV1A.2120s0010, SapurV1A.0242s0300, SapurV1A.0322s0180, SapurV1A.0650s0140, SapurV1A.1621s0020, SapurV1A.2750s0010, SapurV1A.0930s0070, SapurV1A.0158s0320, SapurV1A.1242s0040, SapurV1A.0009s1280, SapurV1A.0171s0250, SapurV1A.3508s0020, SapurV1A.0360s0070, SapurV1A.1289s0030, SapurV1A.0258s0220, SapurV1A.0673s0030, SapurV1A.0514s0020, SapurV1A.0097s0170, SapurV1A.0657s0080, SapurV1A.0093s0570, SapurV1A.0007s0230,
SapurV1A.0321s0220, SapurV1A.1755s0010, SapurV1A.0951s0050, SapurV1A.0018s0890, SapurV1A.0299s0030, SapurV1A.0292s0180, SapurV1A.0790s0160, SapurV1A.0207s0130, SapurV1A.1718s0020, SapurV1A.0544s0020, SapurV1A.3734s0010, SapurV1A.0496s0030, SapurV1A.0224s0190, SapurV1A.1162s0050, SapurV1A.1036s0080, SapurV1A.0015s0480, SapurV1A.0313s0200, SapurV1A.0280s0350, SapurV1A.3392s0010, SapurV1A.0396s0080, SapurV1A.0150s0190, SapurV1A.0306s0360, SapurV1A.0806s0140, SapurV1A.0751s0050, SapurV1A.3419s0020,
SapurV1A.0057s0390, SapurV1A.1302s0010, SapurV1A.1610s0040, SapurV1A.0824s0100, SapurV1A.0510s0060, SapurV1A.0404s0160, SapurV1A.1023s0070, SapurV1A.0194s0050, SapurV1A.1496s0120, SapurV1A.0278s0290, SapurV1A.5258s0020, SapurV1A.1248s0020, SapurV1A.0158s0400, SapurV1A.0219s0150, SapurV1A.0014s0340, SapurV1A.0477s0230, SapurV1A.0056s0670, SapurV1A.0940s0020, SapurV1A.0718s0050, SapurV1A.0827s0070, SapurV1A.1981s0040, SapurV1A.0007s1100, SapurV1A.0139s0080, SapurV1A.0435s0010, SapurV1A.0958s0080,
SapurV1A.2771s0040, SapurV1A.0446s0140, SapurV1A.0382s0320, SapurV1A.0256s0030, SapurV1A.0253s0110, SapurV1A.1324s0010, SapurV1A.0973s0120, SapurV1A.0806s0120, SapurV1A.0459s0020, SapurV1A.3478s0020, SapurV1A.0396s0070, SapurV1A.0016s0880, SapurV1A.1026s0120, SapurV1A.1125s0080, SapurV1A.0006s0810, SapurV1A.0099s0170, SapurV1A.0102s0060, SapurV1A.0071s0110, SapurV1A.0530s0070, SapurV1A.0041s0700, SapurV1A.0842s0150, SapurV1A.0169s0050, SapurV1A.0338s0320, SapurV1A.0555s0150, SapurV1A.0199s0010,
SapurV1A.1397s0010, SapurV1A.0802s0030, SapurV1A.1496s0060, SapurV1A.3012s0030, SapurV1A.0120s0320, SapurV1A.0063s0620, SapurV1A.3131s0020, SapurV1A.0546s0030, SapurV1A.0164s0390, SapurV1A.0013s0040, SapurV1A.0730s0100, SapurV1A.0006s0360, SapurV1A.0006s0030, SapurV1A.0348s0170, SapurV1A.0576s0060, SapurV1A.0176s0250, SapurV1A.0069s0440, SapurV1A.0043s0150, SapurV1A.0566s0200, SapurV1A.0019s0520, SapurV1A.1336s0060, SapurV1A.0077s0180, SapurV1A.1125s0010, SapurV1A.1186s0100, SapurV1A.0340s0100,
SapurV1A.1729s0070, SapurV1A.0090s0270, SapurV1A.0281s0310, SapurV1A.0940s0030, SapurV1A.0103s0100, SapurV1A.0098s0060, SapurV1A.0149s0020, SapurV1A.1320s0010, SapurV1A.0502s0020, SapurV1A.0150s0080, SapurV1A.0031s0370, SapurV1A.0090s0190, SapurV1A.0730s0080, SapurV1A.0790s0080, SapurV1A.0192s0150, SapurV1A.0264s0470, SapurV1A.0197s0170, SapurV1A.1755s0020, SapurV1A.0001s2390, SapurV1A.0405s0070, SapurV1A.0101s0290, SapurV1A.0203s0250, SapurV1A.0458s0070, SapurV1A.5740s0010, SapurV1A.0146s0200,
SapurV1A.0038s0440, SapurV1A.0585s0050, SapurV1A.1498s0020, SapurV1A.0042s0330, SapurV1A.1070s0020, SapurV1A.0001s1000, SapurV1A.0134s0100, SapurV1A.2778s0010, SapurV1A.0382s0010, SapurV1A.0053s0870, SapurV1A.0514s0270, SapurV1A.0269s0260, SapurV1A.1634s0010, SapurV1A.0498s0050, SapurV1A.1160s0080, SapurV1A.0757s0140, SapurV1A.0041s0630, SapurV1A.0100s0260, SapurV1A.0282s0080, SapurV1A.3555s0010, SapurV1A.0014s1180, SapurV1A.0212s0040, SapurV1A.0058s0490, SapurV1A.1190s0030, SapurV1A.1158s0010,
SapurV1A.0657s0130, SapurV1A.2674s0020, SapurV1A.0071s0500, SapurV1A.0311s0140, SapurV1A.0335s0040, SapurV1A.3449s0020, SapurV1A.0326s0110, SapurV1A.0626s0230, SapurV1A.0323s0170, SapurV1A.0004s1190, SapurV1A.3635s0010, SapurV1A.4566s0010, SapurV1A.0726s0080, SapurV1A.0993s0020, SapurV1A.0044s0010, SapurV1A.0002s1090, SapurV1A.0095s0420, SapurV1A.1044s0130, SapurV1A.0051s0200, SapurV1A.0661s0130, SapurV1A.0317s0290, SapurV1A.1732s0010, SapurV1A.1363s0020, SapurV1A.0283s0100, SapurV1A.0769s0090,
SapurV1A.1308s0040, SapurV1A.0082s0290, SapurV1A.0420s0220, SapurV1A.0997s0100, SapurV1A.0351s0190, SapurV1A.1581s0080, SapurV1A.0707s0150, SapurV1A.0503s0030, SapurV1A.0542s0180, SapurV1A.0151s0110, SapurV1A.0615s0260, SapurV1A.0499s0090, SapurV1A.0333s0190, SapurV1A.0614s0110, SapurV1A.0881s0110, SapurV1A.0510s0120, SapurV1A.0281s0240, SapurV1A.0252s0370
